XMP biosynthesis via de novo pathway in Skermanella stibiiresistens SB22

Class: Purine metabolism. Proteins placed by automatic annotation (unreviewed entries).

Sub-pathway: XMP from IMP
Step 1 of 1: IMP dehydrogenase (EC 1.1.1.205). Genes: guaB (N825_18515, W9HDG9)
  IMP + NAD(+) + H2O = XMP + NADH + H(+) [RHEA:11708]
